Organism: Arabidopsis halleri
Source: PlantRegMap
Method: promoter scan with the factor's binding motif, no further support

Genes with the motif in their promoter (204):
Araha.0018s0017, Araha.0122s0001, Araha.0281s0003, Araha.0425s0010, Araha.0425s0015, Araha.0550s0010, Araha.0550s0042, Araha.0620s0015, Araha.0625s0002, Araha.0632s0014, Araha.0746s0008, Araha.0765s0006, Araha.0811s0001, Araha.0971s0005, Araha.10156s0001, Araha.10191s0003, Araha.10203s0008, Araha.10230s0001, Araha.10230s0012, Araha.10294s0028, Araha.1049s0007, Araha.1089s0004, Araha.11126s0010, Araha.11209s0002, Araha.11372s0002,
Araha.1138s0018, Araha.11658s0006, Araha.11737s0012, Araha.11756s0056, Araha.12133s0013, Araha.1252s0018, Araha.12666s0020, Araha.12720s0003, Araha.12757s0002, Araha.12817s0005, Araha.1306s0005, Araha.13072s0001, Araha.13266s0005, Araha.13599s0001, Araha.13659s0001, Araha.13820s0002, Araha.14227s0001, Araha.14540s0001, Araha.14540s0003, Araha.14860s0002, Araha.14972s0003, Araha.15426s0002, Araha.15521s0021, Araha.15705s0009, Araha.1578s0025,
Araha.1578s0026, Araha.1589s0003, Araha.15912s0001, Araha.16118s0005, Araha.16250s0003, Araha.16335s0004, Araha.16380s0001, Araha.16488s0008, Araha.16498s0001, Araha.16804s0004, Araha.1682s0006, Araha.1705s0004, Araha.17083s0006, Araha.17390s0007, Araha.17452s0006, Araha.17718s0001, Araha.1786s0007, Araha.1786s0008, Araha.17932s0001, Araha.18658s0007, Araha.18704s0001, Araha.18811s0001, Araha.18811s0002, Araha.19087s0004, Araha.1947s0004,
Araha.1975s0011, Araha.19811s0004, Araha.20024s0001, Araha.20697s0001, Araha.21181s0003, Araha.2210s0015, Araha.2214s0023, Araha.22206s0006, Araha.22943s0004, Araha.23363s0006, Araha.2389s0027, Araha.24306s0001, Araha.24337s0009, Araha.24635s0011, Araha.2482s0001, Araha.25120s0001, Araha.2549s0002, Araha.2549s0004, Araha.2556s0003, Araha.25896s0003, Araha.27097s0002, Araha.27797s0002, Araha.2779s0004, Araha.28070s0002, Araha.28244s0001,
Araha.28327s0002, Araha.28394s0007, Araha.2923s0002, Araha.29413s0011, Araha.29546s0002, Araha.29546s0003, Araha.3055s0003, Araha.30874s0001, Araha.3105s0044, Araha.31673s0010, Araha.3362s0049, Araha.3362s0050, Araha.3367s0002, Araha.34438s0006, Araha.34586s0001, Araha.3495s0012, Araha.3515s0002, Araha.3539s0008, Araha.3595s0007, Araha.36995s0001, Araha.37657s0001, Araha.3774s0009, Araha.37983s0006, Araha.3806s0014, Araha.3811s0001,
Araha.38138s0002, Araha.38918s0004, Araha.3974s0012, Araha.40049s0002, Araha.41031s0004, Araha.4197s0001, Araha.4197s0002, Araha.43210s0003, Araha.44099s0001, Araha.4414s0015, Araha.4425s0009, Araha.4425s0021, Araha.4496s0004, Araha.45194s0003, Araha.4530s0001, Araha.4571s0002, Araha.46164s0001, Araha.4629s0018, Araha.4647s0001, Araha.48336s0003, Araha.48377s0003, Araha.4881s0002, Araha.4965s0002, Araha.5006s0022, Araha.5020s0005,
Araha.5036s0001, Araha.50853s0001, Araha.50900s0001, Araha.51704s0004, Araha.5348s0018, Araha.53720s0001, Araha.54754s0002, Araha.5647s0009, Araha.5970s0004, Araha.6022s0011, Araha.6022s0019, Araha.6022s0021, Araha.6052s0010, Araha.61158s0003, Araha.61158s0004, Araha.61824s0001, Araha.6196s0006, Araha.63253s0001, Araha.64271s0001, Araha.6716s0001, Araha.68009s0001, Araha.6872s0004, Araha.6872s0010, Araha.68809s0001, Araha.69271s0001,
Araha.6970s0017, Araha.6997s0009, Araha.7188s0007, Araha.7188s0008, Araha.7206s0006, Araha.72070s0001, Araha.72613s0001, Araha.7305s0006, Araha.7389s0002, Araha.7406s0007, Araha.7517s0008, Araha.7528s0002, Araha.7767s0010, Araha.7829s0001, Araha.7885s0003, Araha.7888s0002, Araha.8729s0002, Araha.9089s0006, Araha.9118s0012, Araha.9424s0005, Araha.9424s0006, Araha.9455s0003, Araha.9544s0006, Araha.9571s0002, Araha.9743s0001,
Araha.9776s0004, Araha.9810s0007, Araha.9810s0008, Araha.9875s0002

Regulon: Araha.31158s0001 targets
